MapMan bin: Nutrient uptake > nitrogen assimilation > ammonium assimilation > glutamine synthetase activities > plastidial glutamine synthetase (GLN2)
Species: Miscanthus sinensis
Database: MapMan bin assignment (PLAZA 5.0)
Identifier: 25.1.4.1.2
Parent bin: Nutrient uptake > nitrogen assimilation > ammonium assimilation > glutamine synthetase activities

Genes assigned to this bin (1):
- Misin11G239600
